Phagosome - Liolophura japonica (common chiton)
KEGG pathway ljp04145
Organism: Liolophura japonica (common chiton) (Eukaryotes > Animals > other Protostomes > Mollusks)
The steps and any description are KEGG's general ones. This genome's genes are matched to them by orthology.
Only part of this genome's gene assignments is listed here.
Class: Cellular Processes > Transport and catabolism

Phagocytosis is the process of taking in relatively large particles by a cell, and is a central mechanism in the tissue remodeling, inflammation, and defense against infectious agents. A phagosome is formed when the specific receptors on the phagocyte surface recognize ligands on the particle surface. After formation, nascent phagosomes progressively acquire digestive characteristics. This maturation of phagosomes involves regulated interaction with the other membrane organelles, including recycling endosomes, late endosomes and lysosomes. The fusion of phagosomes and lysosomes releases toxic products that kill most bacteria and degrade them into fragments. However, some bacteria have strategies to escape the bactericidal mechanisms associated with phagocytosis and survive within host phagocytes.

## Interactions and regulation (reference wiring, genes placed by orthology)
  Key: -> activation, -| inhibition, => induced expression, =| repressed expression, --- binding, -+- dissociation, ..> indirect effect, -/- lost interaction, ... state change.
  the complex of 135471793 [EEA1] + 135464739 [RAB5B] --- 135472375 [PIK3C3]
  the complex of 135468802 [DYNC1H] group (135468802 [DYNC1H], 135474034 [DYNC2H], 135461865 [DYNC1I], 135475014 [DYNC1LI]) + 135470109 [RAB7A] --- the complex of 135461821 [TUBA] group (135461821 [TUBA], 135462036 [TUBA], 135466159 [TUBA], 135466533 [TUBA], 135466727 [TUBA], 135466735 [TUBA], 135466797 [TUBA], 135466820 [TUBA], 135466829 [TUBA], 135467733 [TUBA], 135467764 [TUBA], 135467956 [TUBA], 135469146 [TUBA], 135469147 [TUBA], 135469225 [TUBA], 135469293 [TUBA], 135469294 [TUBA], 135469295 [TUBA], 135469296 [TUBA], 135469403 [TUBA], 135470482 [TUBA], 135470525 [TUBA], 135471213 [TUBA], 135476678 [TUBA], 135476831 [TUBA], 135477402 [TUBA], 135477491 [TUBA], 135477515 [TUBA], 135477539 [TUBA], 135477859 [TUBA], 135478020 [TUBA], 135480180 [TUBA], 135482388 [TUBA]) + 135461846 [TUBB] group (135461846 [TUBB], 135465391 [TUBB], 135465566 [TUBB], 135465588 [TUBB], 135465713 [TUBB], 135466064 [TUBB], 135469742 [TUBB], 135471477 [TUBB], 135471587 [TUBB], 135471935 [TUBB], 135471936 [TUBB], 135472110 [TUBB], 135472148 [TUBB], 135472153 [TUBB], 135472186 [TUBB], 135472296 [TUBB], 135472337 [TUBB], 135472678 [TUBB], 135472748 [TUBB], 135472749 [TUBB], 135472904 [TUBB], 135472905 [TUBB], 135473889 [TUBB], 135473900 [TUBB], 135473935 [TUBB], 135474008 [TUBB], 135474044 [TUBB], 135474048 [TUBB], 135479895 [TUBB])
  135461821 [TUBA] group --- 135461846 [TUBB] group

## Genes
  135472375: phosphatidylinositol 3-kinase [K00914; EC 2.7.1.137]
  135464410: 1-phosphatidylinositol-3-phosphate 5-kinase [K00921; EC 2.7.1.150]
  135474665: phosphatidylinositol 4,5-bisphosphate 3-kinase catalytic subunit delta isoform-like [K00922; EC 2.7.1.153]
  135465388: alkaline phosphatase-like [K01077; EC 3.1.3.1]
  135475193: alkaline phosphatase-like [K01077; EC 3.1.3.1]
  135475802: alkaline phosphatase, tissue-nonspecific isozyme-like [K01077; EC 3.1.3.1]
  135477686: alkaline phosphatase, tissue-nonspecific isozyme-like [K01077; EC 3.1.3.1]
  135463596: cathepsin B-like [K01363; EC 3.4.22.1]
  135462449: procathepsin L-like [K01365; EC 3.4.22.15]
  135462450: procathepsin L-like [K01365; EC 3.4.22.15]
  135462756: procathepsin L-like [K01365; EC 3.4.22.15]
  135462872: procathepsin L-like [K01365; EC 3.4.22.15]
  135462926: procathepsin L-like [K01365; EC 3.4.22.15]
  135463165: procathepsin L-like [K01365; EC 3.4.22.15]
  135463186: procathepsin L-like [K01365; EC 3.4.22.15]
  135463194: procathepsin L-like [K01365; EC 3.4.22.15]
  135463206: procathepsin L-like [K01365; EC 3.4.22.15]
  135468887: procathepsin L-like [K01365; EC 3.4.22.15]
  135471738: cathepsin L2-like isoform X1 [K01365; EC 3.4.22.15]
  135480768: procathepsin L-like [K01365; EC 3.4.22.15]
  135466266: lysosomal aspartic protease-like isoform X1 [K01379; EC 3.4.23.5]
  135480799: LOW QUALITY PROTEIN: dynamin-1-like [K01528; EC 3.6.5.5]
  135463973: V-type H+-transporting ATPase subunit H [K02144]
  135472212: V-type H+-transporting ATPase subunit A [K02145; EC 7.1.2.2]
  135474871: V-type H+-transporting ATPase subunit d [K02146]
  135469046: V-type proton ATPase subunit B [K02147]
  135468602: V-type H+-transporting ATPase subunit C [K02148]
  135467766: V-type H+-transporting ATPase subunit D [K02149]
  135472401: V-type H+-transporting ATPase subunit E [K02150]
  135481804: V-type H+-transporting ATPase subunit F [K02151]
  135480683: V-type H+-transporting ATPase subunit G [K02152]
  135461986: V-type proton ATPase 116 kDa subunit a 1-like isoform X1 [K02154]
  135481935: V-type proton ATPase 116 kDa subunit a 1-like [K02154]
  135472207: V-type H+-transporting ATPase 16kDa proteolipid subunit [K02155]
  135470408: phosphoinositide-3-kinase regulatory subunit alpha/beta/delta [K02649]
  135470155: V-type H+-transporting ATPase 21kDa proteolipid subunit [K03661]
  135470557: V-type H+-transporting ATPase S1 subunit [K03662]
  135461677: ras-related C3 botulinum toxin substrate 1 [K04392]
  135479025: ras-related C3 botulinum toxin substrate 2-like [K04392]
  135474659: dynactin 1 [K04648]
  135472783: cartilage oligomeric matrix protein-like [K04659]
  135462221: actin, cytoplasmic type 5-like [K05692]
  135471900: actin-like [K05692]
  135471924: actin, cytoplasmic 1-like [K05692]
  135475090: actin, non-muscle 6.2 [K05692]
  135475091: actin, non-muscle 6.2-like [K05692]
  135475978: actin, cytoplasmic [K05692]
  135481100: actin, adductor muscle [K05692]
  135461324: integrin beta-1-like isoform X1 [K05719]
  135477850: integrin beta-1-like [K05719]
  135477851: integrin beta-PS-like [K05719]
  135477852: integrin beta-PS-like [K05719]
  135482074: integrin beta-1-like [K05719]
  135470078: spleen tyrosine kinase [K05855; EC 2.7.10.2]
  135478256: integrin alpha pat-2-like [K06487]
  135464196: tetraspanin-18-like [K06497]
  135464351: CD63 antigen-like [K06497]
  135470001: uncharacterized protein LOC135470001 [K06497]
  135479161: lysosome-associated membrane glycoprotein 1-like [K06528]
  135479582: lysosome-associated membrane glycoprotein 1-like [K06528]
  135461821: tubulin alpha-1A chain-like [K07374]
  135462036: tubulin alpha-1 chain-like [K07374]
  135466159: tubulin alpha-1B chain-like [K07374]
  135466533: tubulin alpha-1A chain-like [K07374]
  135466727: tubulin alpha-1A chain-like [K07374]
  135466735: tubulin alpha-1A chain-like [K07374]
  135466797: tubulin alpha-1A chain-like [K07374]
  135466820: tubulin alpha-1A chain-like [K07374]
  135466829: tubulin alpha-1A chain-like [K07374]
  135467733: tubulin alpha-1A chain-like [K07374]
  135467764: tubulin alpha-1A chain-like [K07374]
  135467956: tubulin alpha-1 chain-like [K07374]
  135469146: tubulin alpha-1A chain-like [K07374]
  135469147: tubulin alpha-1A chain-like [K07374]
  135469225: tubulin alpha-1A chain-like [K07374]
  135469293: tubulin alpha-1A chain-like [K07374]
  135469294: tubulin alpha-1A chain-like [K07374]
  135469295: tubulin alpha-1A chain-like [K07374]
  135469296: tubulin alpha-1A chain-like [K07374]
  135469403: tubulin alpha-1A chain-like [K07374]
  135470482: tubulin alpha-1D chain-like [K07374]
  135470525: tubulin alpha-1A chain-like [K07374]
  135471213: tubulin alpha-8 chain-like isoform X1 [K07374]
  135476678: tubulin alpha-1A chain-like [K07374]
  135476831: tubulin alpha-1A chain-like [K07374]
  135477402: tubulin alpha-1 chain-like [K07374]
  135477491: tubulin alpha-1A chain [K07374]
  135477515: tubulin alpha-1D chain [K07374]
  135477539: tubulin alpha-1A chain-like [K07374]
  135477859: tubulin alpha-1D chain-like [K07374]
  135478020: tubulin alpha-1A chain-like [K07374]
  135480180: tubulin alpha chain, testis-specific-like [K07374]
  135482388: tubulin alpha-1B chain-like [K07374]
  135461846: tubulin beta-4B chain-like [K07375]
  135465391: tubulin beta-4B chain-like [K07375]
  135465566: tubulin beta chain [K07375]
  135465588: tubulin beta chain-like [K07375]
  135465713: tubulin beta-4B chain-like [K07375]
  135466064: tubulin beta chain-like [K07375]
  135469742: tubulin beta chain-like [K07375]
  135471477: tubulin beta chain isoform X1 [K07375]
  135471587: tubulin beta-4B chain-like [K07375]
  135471935: tubulin beta-2B chain-like [K07375]
  135471936: tubulin beta chain-like [K07375]
  135472110: tubulin beta-4B chain-like [K07375]
  135472148: tubulin beta chain-like [K07375]
  135472153: tubulin beta chain-like [K07375]
  135472186: tubulin beta chain-like [K07375]
  135472296: tubulin beta chain-like [K07375]
  135472337: tubulin beta-4B chain-like [K07375]
  135472678: tubulin beta chain-like [K07375]
  135472748: tubulin beta-4B chain-like [K07375]
  135472749: tubulin beta chain-like [K07375]
  135472904: tubulin beta chain-like [K07375]
  135472905: tubulin beta chain-like [K07375]
  135473889: tubulin beta chain-like [K07375]
  135473900: tubulin beta chain-like [K07375]
  135473935: tubulin beta chain-like [K07375]
  135474008: tubulin beta chain-like [K07375]
  135474044: tubulin beta-4B chain-like [K07375]
  135474048: tubulin beta chain-like [K07375]
  135479895: tubulin beta chain-like [K07375]
  135462859: Ras-related protein Rab-27A [K07885]
  135464739: ras-related protein Rab-5C-like [K07888]
  135470109: ras-related protein rab7 [K07897; EC 3.6.5.2]
  135465655: cytochrome b-245, alpha polypeptide [K08009]
  135472457: calnexin [K08054]
  135471812: calreticulin [K08057]
  135475227: phosphoinositide-3-kinase, regulatory subunit 4 [K08333; EC 2.7.11.1]
  135464506: beclin [K08334]
  135480103: ubiquitin-like protein ATG12 [K08336]
  135479034: ubiquitin-like modifier-activating enzyme ATG7 [K08337]
  135468636: autophagy-related protein 5 [K08339]
  135471859: cysteine protease ATG4C-like [K08342; EC 3.4.22.-]
  135479899: cysteine protease ATG4B-like isoform X1 [K08342; EC 3.4.22.-]
  135467206: syntaxin 18 [K08492]
  135462560: uncharacterized protein LOC135462560 [K08515]
  135469937: vesicle-associated membrane protein 7-like [K08515]
  135472156: vesicle-associated membrane protein 7-like [K08515]
  135480233: vesicle transport protein SEC22 [K08517]
  135464505: protein transport protein SEC61 subunit beta [K09481]
  135474885: cation-dependent mannose-6-phosphate receptor-like [K10089]
  135477470: uncharacterized protein LOC135477470 [K10089]
  135477614: cation-dependent mannose-6-phosphate receptor-like [K10089]
  135479508: toll-like receptor 4 [K10159]
  135479758: toll-like receptor 13 [K10159]
  135480245: toll-like receptor 4 [K10160]
  135468802: cytoplasmic dynein 1 heavy chain 1-like isoform X1 [K10413]
  135474034: dynein cytoplasmic 2 heavy chain [K10414]
  135461865: dynein cytoplasmic 1 intermediate chain [K10415]
  135475014: dynein cytoplasmic 1 light intermediate chain [K10416]
  135466822: dynein cytoplasmic 2 light intermediate chain [K10417]
  135475188: dynein light chain roadblock-type [K10419]
  135476392: dynein light chain Tctex-type 1/3 [K10420]
  135477577: dynactin 2 [K10424]
  135472906: dynactin 3 [K10425]
  135470611: dynactin 4 [K10426]
  135471937: dynactin 5 [K10427]
  135463200: dynactin 6 [K10428]
  135466380: microtubule-associated proteins 1A/1B light chain 3A-like [K10435]
  135477773: myeloperoxidase-like [K10789; EC 1.11.2.2]
  135469629: protein transport protein SEC61 subunit alpha [K10956]
  135462984: LOW QUALITY PROTEIN: aminopeptidase N-like [K11140; EC 3.4.11.2]
  135463060: aminopeptidase N-like [K11140; EC 3.4.11.2]
  135465949: aminopeptidase N-like [K11140; EC 3.4.11.2]
  135465976: aminopeptidase N-like [K11140; EC 3.4.11.2]
  135473791: hepatocyte growth factor-regulated tyrosine kinase substrate [K12182]
  135471793: early endosome antigen 1 [K12478]
  135467955: vesicle-associated membrane protein 2 [K13504]
  135470288: syntaxin-12-like isoform X1 [K13813]
  135468578: alpha-centractin [K16575]
  135468597: actin-related protein 10 [K16576]
  135479315: autophagy-related protein 16-1 [K17890]
  135476441: Rab5 GDP/GTP exchange factor [K20131]
  135463607: oxysterol-binding protein-related protein 1/2 [K20174]
  135463688: vacuolar protein sorting-associated protein 11 [K20179]
  135475265: vacuolar protein sorting-associated protein 16 [K20180]
  135466481: vacuolar protein sorting-associated protein 18 [K20181]
  135476164: vacuolar protein sorting-associated protein 33A [K20182]
  135466557: Vam6/Vps39-like protein vacuolar protein sorting-associated protein 39 [K20183]
  135477861: vacuolar protein sorting-associated protein 41 [K20184]
  135470404: vacuolar fusion protein MON1 [K20195]
  135479260: UV radiation resistance-associated gene protein [K21249]
  135462182: NADPH oxidase 2 [K21421; EC 1.-.-.-]
  135469286: vacuolar fusion protein CCZ1, animal type [K27045]
  135480922: GTPase-activating protein and VPS9 domain-containing protein 1 [K27566]
